Organism: Punica granatum
Source: MapMan bin assignment (PLAZA 5.0)

Genes assigned to this bin (1):
- PGR004G2637

MapMan bin: Protein homeostasis > ubiquitin-proteasome system > ubiquitin-fold protein conjugation > RUB/NEDD8 conjugation (neddylation) > RUB ligase E3 activities > RUB ligase E3 protein (DCN1)
Identifier: 19.2.2.3.4.2
Parent bin: Protein homeostasis > ubiquitin-proteasome system > ubiquitin-fold protein conjugation > RUB/NEDD8 conjugation (neddylation) > RUB ligase E3 activities
